Organism: Helianthus annuus
Source: MapMan bin assignment (PLAZA 5.0)

Genes assigned to this bin (2):
- HanXRQChr04g0121161
- HanXRQChr13g0426611

MapMan bin: Protein homeostasis > autophagy > phagophore expansion > ATG8-binding cargo receptor activities > cargo receptor protein (ATI1/2)
Identifier: 19.3.3.1.1
Parent bin: Protein homeostasis > autophagy > phagophore expansion > ATG8-binding cargo receptor activities
